Phosphatidylserine biosynthesis in Ficedula albicollis

Class: Phospholipid metabolism. Proteins placed by automatic annotation (unreviewed entries).

Member: L-serine-phosphatidylethanolamine phosphatidyltransferase (EC 2.7.8.29). Genes: PTDSS2 (A0A803VUG9)
  a 1,2-diacyl-sn-glycero-3-phosphoethanolamine + L-serine = a 1,2-diacyl-sn-glycero-3-phospho-L-serine + ethanolamine [RHEA:27606]
  1-hexadecanoyl-2-(9Z-octadecenoyl)-sn-glycero-3-phosphoethanolamine + L-serine = 1-hexadecanoyl-2-(9Z-octadecenoyl)-sn-glycero-3-phospho-L-serine + ethanolamine [RHEA:41484]
  1-(1Z-octadecenyl)-2-(5Z,8Z,11Z,14Z- eicosatetraenoyl)-sn-glycero-3-phosphoethanolamine + L-serine = 1-(1Z-octadecenyl)-2-(5Z,8Z,11Z,14Z-eicosatetraenoyl)-sn-glycero-3-phospho-L-serine + ethanolamine [RHEA:41604]
  1-hexadecanoyl-2-(4Z,7Z,10Z,13Z,16Z,19Z-docosahexaenoyl)-sn-glycero-3-phosphoethanolamine + L-serine = 1-hexadecanoyl-2-(4Z,7Z,10Z,13Z,16Z,19Z-docosahexaenoyl)-sn-glycero-3-phosphoserine + ethanolamine [RHEA:41488]
  1-octadecanoyl-2-(9Z-octadecenoyl)-sn-glycero-3-phosphoethanolamine + L-serine = 1-octadecanoyl-2-(9Z-octadecenoyl)-sn-glycero-3-phospho-L-serine + ethanolamine [RHEA:40795]
  1-octadecanoyl-2-(5Z,8Z,11Z,14Z)-eicosatetraenoyl-sn-glycero-3-phosphoethanolamine + L-serine = 1-octadecanoyl-2-(5Z,8Z,11Z,14Z)-eicosatetraenoyl-sn-glycero-3-phosphoserine + ethanolamine [RHEA:41500]
  1-(1Z-octadecenyl)-2-(4Z,7Z,10Z,13Z,16Z,19Z-docosahexaenoyl)-sn-glycero-3-phosphoethanolamine + L-serine = 1-(1Z-octadecenyl)-2-(4Z,7Z,10Z,13Z,16Z,19Z-docosahexaenoyl)-sn-glycero-3-phospho-L-serine + ethanolamine [RHEA:41496]
  1-octadecanoyl-2-(4Z,7Z,10Z,13Z,16Z,19Z-docosahexaenoyl)-sn-glycero-3-phosphoethanolamine + L-serine = 1-octadecanoyl-2-(4Z,7Z,10Z,13Z,16Z,19Z-docosahexaenoyl)-sn-glycero-3-phosphoserine + ethanolamine [RHEA:41492]
  1-(1Z-octadecenyl)-2-(9Z-octadecenoyl)-sn-glycero-3-phosphoethanolamine + L-serine = 1-(1Z-octadecenyl)-2-(9Z-octadecenoyl)-sn-glycero-3-phospho-L-serine + ethanolamine [RHEA:41600]
Member: L-serine-phosphatidylethanolamine phosphatidyltransferase (EC 2.7.8.29). Genes: PTDSS2 (A0A803WBT0)
  a 1,2-diacyl-sn-glycero-3-phosphoethanolamine + L-serine = a 1,2-diacyl-sn-glycero-3-phospho-L-serine + ethanolamine [RHEA:27606]
  1-hexadecanoyl-2-(4Z,7Z,10Z,13Z,16Z,19Z-docosahexaenoyl)-sn-glycero-3-phosphoethanolamine + L-serine = 1-hexadecanoyl-2-(4Z,7Z,10Z,13Z,16Z,19Z-docosahexaenoyl)-sn-glycero-3-phosphoserine + ethanolamine [RHEA:41488]
  1-octadecanoyl-2-(4Z,7Z,10Z,13Z,16Z,19Z-docosahexaenoyl)-sn-glycero-3-phosphoethanolamine + L-serine = 1-octadecanoyl-2-(4Z,7Z,10Z,13Z,16Z,19Z-docosahexaenoyl)-sn-glycero-3-phosphoserine + ethanolamine [RHEA:41492]
  1-hexadecanoyl-2-(9Z-octadecenoyl)-sn-glycero-3-phosphoethanolamine + L-serine = 1-hexadecanoyl-2-(9Z-octadecenoyl)-sn-glycero-3-phospho-L-serine + ethanolamine [RHEA:41484]
  1-octadecanoyl-2-(9Z-octadecenoyl)-sn-glycero-3-phosphoethanolamine + L-serine = 1-octadecanoyl-2-(9Z-octadecenoyl)-sn-glycero-3-phospho-L-serine + ethanolamine [RHEA:40795]
  1-(1Z-octadecenyl)-2-(5Z,8Z,11Z,14Z- eicosatetraenoyl)-sn-glycero-3-phosphoethanolamine + L-serine = 1-(1Z-octadecenyl)-2-(5Z,8Z,11Z,14Z-eicosatetraenoyl)-sn-glycero-3-phospho-L-serine + ethanolamine [RHEA:41604]
  1-(1Z-octadecenyl)-2-(9Z-octadecenoyl)-sn-glycero-3-phosphoethanolamine + L-serine = 1-(1Z-octadecenyl)-2-(9Z-octadecenoyl)-sn-glycero-3-phospho-L-serine + ethanolamine [RHEA:41600]
  1-(1Z-octadecenyl)-2-(4Z,7Z,10Z,13Z,16Z,19Z-docosahexaenoyl)-sn-glycero-3-phosphoethanolamine + L-serine = 1-(1Z-octadecenyl)-2-(4Z,7Z,10Z,13Z,16Z,19Z-docosahexaenoyl)-sn-glycero-3-phospho-L-serine + ethanolamine [RHEA:41496]
  1-octadecanoyl-2-(5Z,8Z,11Z,14Z)-eicosatetraenoyl-sn-glycero-3-phosphoethanolamine + L-serine = 1-octadecanoyl-2-(5Z,8Z,11Z,14Z)-eicosatetraenoyl-sn-glycero-3-phosphoserine + ethanolamine [RHEA:41500]
Member: L-serine-phosphatidylethanolamine phosphatidyltransferase (EC 2.7.8.29). Genes: PTDSS2 (A0A803V2C7)
  a 1,2-diacyl-sn-glycero-3-phosphoethanolamine + L-serine = a 1,2-diacyl-sn-glycero-3-phospho-L-serine + ethanolamine [RHEA:27606]
  1-(1Z-octadecenyl)-2-(4Z,7Z,10Z,13Z,16Z,19Z-docosahexaenoyl)-sn-glycero-3-phosphoethanolamine + L-serine = 1-(1Z-octadecenyl)-2-(4Z,7Z,10Z,13Z,16Z,19Z-docosahexaenoyl)-sn-glycero-3-phospho-L-serine + ethanolamine [RHEA:41496]
  1-octadecanoyl-2-(5Z,8Z,11Z,14Z)-eicosatetraenoyl-sn-glycero-3-phosphoethanolamine + L-serine = 1-octadecanoyl-2-(5Z,8Z,11Z,14Z)-eicosatetraenoyl-sn-glycero-3-phosphoserine + ethanolamine [RHEA:41500]
  1-octadecanoyl-2-(9Z-octadecenoyl)-sn-glycero-3-phosphoethanolamine + L-serine = 1-octadecanoyl-2-(9Z-octadecenoyl)-sn-glycero-3-phospho-L-serine + ethanolamine [RHEA:40795]
  1-hexadecanoyl-2-(9Z-octadecenoyl)-sn-glycero-3-phosphoethanolamine + L-serine = 1-hexadecanoyl-2-(9Z-octadecenoyl)-sn-glycero-3-phospho-L-serine + ethanolamine [RHEA:41484]
  1-octadecanoyl-2-(4Z,7Z,10Z,13Z,16Z,19Z-docosahexaenoyl)-sn-glycero-3-phosphoethanolamine + L-serine = 1-octadecanoyl-2-(4Z,7Z,10Z,13Z,16Z,19Z-docosahexaenoyl)-sn-glycero-3-phosphoserine + ethanolamine [RHEA:41492]
  1-(1Z-octadecenyl)-2-(5Z,8Z,11Z,14Z- eicosatetraenoyl)-sn-glycero-3-phosphoethanolamine + L-serine = 1-(1Z-octadecenyl)-2-(5Z,8Z,11Z,14Z-eicosatetraenoyl)-sn-glycero-3-phospho-L-serine + ethanolamine [RHEA:41604]
  1-hexadecanoyl-2-(4Z,7Z,10Z,13Z,16Z,19Z-docosahexaenoyl)-sn-glycero-3-phosphoethanolamine + L-serine = 1-hexadecanoyl-2-(4Z,7Z,10Z,13Z,16Z,19Z-docosahexaenoyl)-sn-glycero-3-phosphoserine + ethanolamine [RHEA:41488]
  1-(1Z-octadecenyl)-2-(9Z-octadecenoyl)-sn-glycero-3-phosphoethanolamine + L-serine = 1-(1Z-octadecenyl)-2-(9Z-octadecenoyl)-sn-glycero-3-phospho-L-serine + ethanolamine [RHEA:41600]
Member: L-serine-phosphatidylethanolamine phosphatidyltransferase (EC 2.7.8.29). Genes: PTDSS2 (A0A803VUC3)
  a 1,2-diacyl-sn-glycero-3-phosphoethanolamine + L-serine = a 1,2-diacyl-sn-glycero-3-phospho-L-serine + ethanolamine [RHEA:27606]
  1-octadecanoyl-2-(5Z,8Z,11Z,14Z)-eicosatetraenoyl-sn-glycero-3-phosphoethanolamine + L-serine = 1-octadecanoyl-2-(5Z,8Z,11Z,14Z)-eicosatetraenoyl-sn-glycero-3-phosphoserine + ethanolamine [RHEA:41500]
  1-(1Z-octadecenyl)-2-(9Z-octadecenoyl)-sn-glycero-3-phosphoethanolamine + L-serine = 1-(1Z-octadecenyl)-2-(9Z-octadecenoyl)-sn-glycero-3-phospho-L-serine + ethanolamine [RHEA:41600]
  1-(1Z-octadecenyl)-2-(4Z,7Z,10Z,13Z,16Z,19Z-docosahexaenoyl)-sn-glycero-3-phosphoethanolamine + L-serine = 1-(1Z-octadecenyl)-2-(4Z,7Z,10Z,13Z,16Z,19Z-docosahexaenoyl)-sn-glycero-3-phospho-L-serine + ethanolamine [RHEA:41496]
  1-octadecanoyl-2-(9Z-octadecenoyl)-sn-glycero-3-phosphoethanolamine + L-serine = 1-octadecanoyl-2-(9Z-octadecenoyl)-sn-glycero-3-phospho-L-serine + ethanolamine [RHEA:40795]
  1-hexadecanoyl-2-(9Z-octadecenoyl)-sn-glycero-3-phosphoethanolamine + L-serine = 1-hexadecanoyl-2-(9Z-octadecenoyl)-sn-glycero-3-phospho-L-serine + ethanolamine [RHEA:41484]
  1-hexadecanoyl-2-(4Z,7Z,10Z,13Z,16Z,19Z-docosahexaenoyl)-sn-glycero-3-phosphoethanolamine + L-serine = 1-hexadecanoyl-2-(4Z,7Z,10Z,13Z,16Z,19Z-docosahexaenoyl)-sn-glycero-3-phosphoserine + ethanolamine [RHEA:41488]
  1-octadecanoyl-2-(4Z,7Z,10Z,13Z,16Z,19Z-docosahexaenoyl)-sn-glycero-3-phosphoethanolamine + L-serine = 1-octadecanoyl-2-(4Z,7Z,10Z,13Z,16Z,19Z-docosahexaenoyl)-sn-glycero-3-phosphoserine + ethanolamine [RHEA:41492]
  1-(1Z-octadecenyl)-2-(5Z,8Z,11Z,14Z- eicosatetraenoyl)-sn-glycero-3-phosphoethanolamine + L-serine = 1-(1Z-octadecenyl)-2-(5Z,8Z,11Z,14Z-eicosatetraenoyl)-sn-glycero-3-phospho-L-serine + ethanolamine [RHEA:41604]
Member: L-serine-phosphatidylethanolamine phosphatidyltransferase (EC 2.7.8.29). Genes: PTDSS2 (A0A803VWG1)
  a 1,2-diacyl-sn-glycero-3-phosphoethanolamine + L-serine = a 1,2-diacyl-sn-glycero-3-phospho-L-serine + ethanolamine [RHEA:27606]
  1-(1Z-octadecenyl)-2-(9Z-octadecenoyl)-sn-glycero-3-phosphoethanolamine + L-serine = 1-(1Z-octadecenyl)-2-(9Z-octadecenoyl)-sn-glycero-3-phospho-L-serine + ethanolamine [RHEA:41600]
  1-(1Z-octadecenyl)-2-(4Z,7Z,10Z,13Z,16Z,19Z-docosahexaenoyl)-sn-glycero-3-phosphoethanolamine + L-serine = 1-(1Z-octadecenyl)-2-(4Z,7Z,10Z,13Z,16Z,19Z-docosahexaenoyl)-sn-glycero-3-phospho-L-serine + ethanolamine [RHEA:41496]
  1-hexadecanoyl-2-(9Z-octadecenoyl)-sn-glycero-3-phosphoethanolamine + L-serine = 1-hexadecanoyl-2-(9Z-octadecenoyl)-sn-glycero-3-phospho-L-serine + ethanolamine [RHEA:41484]
  1-octadecanoyl-2-(5Z,8Z,11Z,14Z)-eicosatetraenoyl-sn-glycero-3-phosphoethanolamine + L-serine = 1-octadecanoyl-2-(5Z,8Z,11Z,14Z)-eicosatetraenoyl-sn-glycero-3-phosphoserine + ethanolamine [RHEA:41500]
  1-(1Z-octadecenyl)-2-(5Z,8Z,11Z,14Z- eicosatetraenoyl)-sn-glycero-3-phosphoethanolamine + L-serine = 1-(1Z-octadecenyl)-2-(5Z,8Z,11Z,14Z-eicosatetraenoyl)-sn-glycero-3-phospho-L-serine + ethanolamine [RHEA:41604]
  1-octadecanoyl-2-(9Z-octadecenoyl)-sn-glycero-3-phosphoethanolamine + L-serine = 1-octadecanoyl-2-(9Z-octadecenoyl)-sn-glycero-3-phospho-L-serine + ethanolamine [RHEA:40795]
  1-hexadecanoyl-2-(4Z,7Z,10Z,13Z,16Z,19Z-docosahexaenoyl)-sn-glycero-3-phosphoethanolamine + L-serine = 1-hexadecanoyl-2-(4Z,7Z,10Z,13Z,16Z,19Z-docosahexaenoyl)-sn-glycero-3-phosphoserine + ethanolamine [RHEA:41488]
  1-octadecanoyl-2-(4Z,7Z,10Z,13Z,16Z,19Z-docosahexaenoyl)-sn-glycero-3-phosphoethanolamine + L-serine = 1-octadecanoyl-2-(4Z,7Z,10Z,13Z,16Z,19Z-docosahexaenoyl)-sn-glycero-3-phosphoserine + ethanolamine [RHEA:41492]
Member: L-serine-phosphatidylethanolamine phosphatidyltransferase (EC 2.7.8.29). Genes: PTDSS1 (U3JSX9)
  a 1,2-diacyl-sn-glycero-3-phosphoethanolamine + L-serine = a 1,2-diacyl-sn-glycero-3-phospho-L-serine + ethanolamine [RHEA:27606]
  a 1,2-diacyl-sn-glycero-3-phosphocholine + L-serine = a 1,2-diacyl-sn-glycero-3-phospho-L-serine + choline [RHEA:45088]
